Gluconeogenesis in [Borrelia] maritima

Class: Carbohydrate biosynthesis. Proteins placed by automatic annotation (unreviewed entries).

Member: glucose-6-phosphate isomerase (EC 5.3.1.9). Genes: pgi (DB723_03680, A0A5J6WC45)
  alpha-D-glucose 6-phosphate = beta-D-fructose 6-phosphate [RHEA:11816]
Member: triose-phosphate isomerase (EC 5.3.1.1). Genes: tpiA (DB723_00265, A0A5J6WAC9)
  D-glyceraldehyde 3-phosphate = dihydroxyacetone phosphate [RHEA:18585]
